Fatty acid elongation - Colletotrichum destructivum
KEGG pathway cdet00062
Organism: Colletotrichum destructivum (Eukaryotes > Fungi > Ascomycetes > Sordariomycetes)
Genes are placed on KEGG's reference pathway by orthology. The organism may not use every step.
Class: Metabolism > Lipid metabolism

Reactions
(3S)-3-Hydroxyacyl-CoA <=> trans-2,3-Dehydroacyl-CoA. (3S)-3-Hydroxyacyl-CoA <=> trans-2,3-Dehydroacyl-CoA + H2O (R02685, EC 4.2.1.17). Catalysed by enoyl-CoA hydratase: CDEST_00430 (87936933), CDEST_01208 (87937711).
trans-2,3-Dehydroacyl-CoA => Acyl-CoA. Acyl-CoA + NADP+ <=> trans-2,3-Dehydroacyl-CoA + NADPH + H+ (R07162, EC 1.3.1.38). Catalysed by mitochondrial enoyl-[acyl-carrier protein] reductase / trans-2-enoyl-CoA reductase: CDEST_08300 (87944803).
(S)-Hydroxyhexanoyl-CoA <=> trans-Hex-2-enoyl-CoA. (S)-Hydroxyhexanoyl-CoA <=> trans-Hex-2-enoyl-CoA + H2O (R04749, EC 4.2.1.17). Catalysed by enoyl-CoA hydratase: CDEST_00430, CDEST_01208.
trans-Hex-2-enoyl-CoA => Hexanoyl-CoA. trans-Hex-2-enoyl-CoA + NADPH + H+ <=> Hexanoyl-CoA + NADP+ (R06985, EC 1.3.1.38). Catalysed by mitochondrial enoyl-[acyl-carrier protein] reductase / trans-2-enoyl-CoA reductase: CDEST_08300.
(S)-3-Hydroxyoctanoyl-CoA <=> trans-Oct-2-enoyl-CoA. (S)-3-Hydroxyoctanoyl-CoA <=> trans-Oct-2-enoyl-CoA + H2O (R04746, EC 4.2.1.17). Catalysed by enoyl-CoA hydratase: CDEST_00430, CDEST_01208.
trans-Oct-2-enoyl-CoA => Octanoyl-CoA. Octanoyl-CoA + NADP+ <=> trans-Oct-2-enoyl-CoA + NADPH + H+ (R03776, EC 1.3.1.38). Catalysed by mitochondrial enoyl-[acyl-carrier protein] reductase / trans-2-enoyl-CoA reductase: CDEST_08300.
(S)-Hydroxydecanoyl-CoA <=> trans-Dec-2-enoyl-CoA. (S)-Hydroxydecanoyl-CoA <=> trans-Dec-2-enoyl-CoA + H2O (R04744, EC 4.2.1.17). Catalysed by enoyl-CoA hydratase: CDEST_00430, CDEST_01208.
trans-Dec-2-enoyl-CoA => Decanoyl-CoA. Decanoyl-CoA + NADP+ <=> trans-Dec-2-enoyl-CoA + NADPH + H+ (R04753, EC 1.3.1.38). Catalysed by mitochondrial enoyl-[acyl-carrier protein] reductase / trans-2-enoyl-CoA reductase: CDEST_08300.
(S)-3-Hydroxydodecanoyl-CoA <=> 2-trans-Dodecenoyl-CoA. (S)-3-Hydroxydodecanoyl-CoA <=> 2-trans-Dodecenoyl-CoA + H2O (R04170, EC 4.2.1.17). Catalysed by enoyl-CoA hydratase: CDEST_00430, CDEST_01208.
2-trans-Dodecenoyl-CoA => Lauroyl-CoA. Lauroyl-CoA + NADP+ <=> 2-trans-Dodecenoyl-CoA + NADPH + H+ (R03856, EC 1.3.1.38). Catalysed by mitochondrial enoyl-[acyl-carrier protein] reductase / trans-2-enoyl-CoA reductase: CDEST_08300.
(S)-3-Hydroxytetradecanoyl-CoA <=> trans-Tetradec-2-enoyl-CoA. (S)-3-Hydroxytetradecanoyl-CoA <=> trans-Tetradec-2-enoyl-CoA + H2O (R04740, EC 4.2.1.17). Catalysed by enoyl-CoA hydratase: CDEST_00430, CDEST_01208.
trans-Tetradec-2-enoyl-CoA => Tetradecanoyl-CoA. Tetradecanoyl-CoA + NADP+ <=> trans-Tetradec-2-enoyl-CoA + NADPH + H+ (R03989, EC 1.3.1.38). Catalysed by mitochondrial enoyl-[acyl-carrier protein] reductase / trans-2-enoyl-CoA reductase: CDEST_08300.
(S)-3-Hydroxyhexadecanoyl-CoA <=> trans-Hexadec-2-enoyl-CoA. (S)-3-Hydroxyhexadecanoyl-CoA <=> trans-Hexadec-2-enoyl-CoA + H2O (R04738, EC 4.2.1.17). Catalysed by enoyl-CoA hydratase: CDEST_00430, CDEST_01208.
trans-Hexadec-2-enoyl-CoA => Palmitoyl-CoA. Palmitoyl-CoA + NADP+ <=> trans-Hexadec-2-enoyl-CoA + NADPH + H+ (R01278, EC 1.3.1.38). Catalysed by mitochondrial enoyl-[acyl-carrier protein] reductase / trans-2-enoyl-CoA reductase: CDEST_08300.
Palmitoyl-CoA => Hexadecanoic acid. Palmitoyl-CoA + H2O <=> CoA + Hexadecanoic acid (R01274, EC 3.1.2.22). Catalysed by palmitoyl-protein thioesterase: CDEST_10777 (87947277).
Malonyl-CoA + Very-long-chain acyl-CoA => Very-long-chain 3-oxoacyl-CoA. Very-long-chain acyl-CoA + Malonyl-CoA <=> Very-long-chain 3-oxoacyl-CoA + CO2 + CoA (R10825, EC 2.3.1.199). Catalysed by fatty acid elongase 3: CDEST_04646 (87941149), CDEST_12539 (87949039).
Very-long-chain 3-oxoacyl-CoA => Very-long-chain (3R)-3-hydroxyacyl-CoA. Very-long-chain (3R)-3-hydroxyacyl-CoA + NADP+ <=> Very-long-chain 3-oxoacyl-CoA + NADPH + H+ (R10826, EC 1.1.1.330). Catalysed by 17beta-estradiol 17-dehydrogenase / very-long-chain 3-oxoacyl-CoA reductase: CDEST_10970 (87947470).
Very-long-chain (3R)-3-hydroxyacyl-CoA => Very-long-chain trans-2,3-dehydroacyl-CoA. Very-long-chain (3R)-3-hydroxyacyl-CoA <=> Very-long-chain trans-2,3-dehydroacyl-CoA + H2O (R10827, EC 4.2.1.134). Catalysed by very-long-chain (3R)-3-hydroxyacyl-CoA dehydratase: CDEST_01405 (87937908), CDEST_02468 (87938971).
Very-long-chain trans-2,3-dehydroacyl-CoA => Long-chain acyl-CoA. Very-long-chain acyl-CoA + NADP+ <=> Very-long-chain trans-2,3-dehydroacyl-CoA + NADPH + H+ (R10828, EC 1.3.1.93). Catalysed by very-long-chain enoyl-CoA reductase: CDEST_07017 (87943520).

Modules complete in this genome
Fatty acid elongation in endoplasmic reticulum (M00415)
